Pathway: Cushing syndrome - Papio anubis (olive baboon)
KEGG pathway panu04934
Organism: Papio anubis (olive baboon) (Eukaryotes > Animals > Mammals > Primates)
Derived from the reference map by orthology, which does not show that the pathway is active here.
Class: Human Diseases > Endocrine and metabolic disease

Interactions and regulation (reference wiring, genes placed by orthology)
  CRH activates CRHR1/CRHR2.
  CRHR1/CRHR2 activates 101006785 [GNAS]/103887915 [GNAS].
  101006785 [GNAS]/103887915 [GNAS] activates ADCY1 group (ADCY1, ADCY2, ADCY3, ADCY4, ADCY5, ADCY6, ADCY7, ADCY8, ADCY9).
  ADCY1 group activates 3',5'-Cyclic AMP.
  3',5'-Cyclic AMP activates PRKACA/PRKACB/PRKACG.
  PRKACA/PRKACB/PRKACG activates CACNA1C group (CACNA1C, CACNA1D, CACNA1F, CACNA1S).
  PRKACA/PRKACB/PRKACG activates RAP1A/RAP1B and ATF2 group (ATF2, ATF4, CREB3L2, CREB3L3, CREB3L1, CREB3L4, CREB3, CREB5) by phosphorylation.
  RAP1A/RAP1B activates BRAF.
  BRAF activates MAP2K1/MAP2K2 by phosphorylation.
  MAP2K1/MAP2K2 activates MAPK3/MAPK1 by phosphorylation.
  MAPK3/MAPK1 activates NR4A1 by phosphorylation.
  NR4A1 induces expression of POMC.
  ATF2 group induces expression of POMC.
  The complex of MEN1 + ASH2L group (ASH2L, RBBP5, WDR5B, WDR5, KMT2A, KMT2D) induces expression of CDKN2C, CDKN2B, 101015078 [CDKN2A]/101017208 [CDKN2A] and CDKN1B.
  101015078 [CDKN2A]/101017208 [CDKN2A] inhibits the complex of CCND1 + CDK4/CDK6.
  The complex of CCND1 + CDK4/CDK6 phosphorylates RB1.
  RB1 has lost its interaction with E2F1/E2F2/E2F3.
  CDKN2B inhibits the complex of CCND1 + CDK4/CDK6.
  CDKN2C inhibits the complex of CCND1 + CDK4/CDK6.
  CDKN1B inhibits the complex of CDK2 + CCNE1/CCNE2.
  The complex of CDK2 + CCNE1/CCNE2 phosphorylates RB1.
  EGFR indirectly activates MAPK3/MAPK1.
  RASD1 has lost its interaction with GNAI3/GNAI2/GNAI1.
  GNAI3/GNAI2/GNAI1 inhibits ADCY1 group.
  Calcium cation activates CAMK2B group (CAMK2B, CAMK2D, CAMK2A, CAMK2G, 116269450 [CAMK2], 116269451 [CAMK2]).
  CAMK2B group activates RAP1A/RAP1B.
  2,3,7,8-Tetrachlorodibenzodioxin binds the complex of AHR + AIPL1/AIP.
  The complex of AHR + ARNT induces expression of CDKN1B.
  CDKN1A inhibits the complex of CDK2 + CCNE1/CCNE2.
  POMC activates the complex of MRAP + MC2R.
  AGT activates AGTR1.
  AGTR1 activates GNAQ/GNA11.
  GNAQ/GNA11 activates PLCB1 group (PLCB1, PLCB4, PLCB2, PLCB3).
  PLCB1 group activates D-myo-Inositol 1,4,5-trisphosphate.
  D-myo-Inositol 1,4,5-trisphosphate activates ITPR1/ITPR2/ITPR3.
  MC2R activates 101006785 [GNAS]/103887915 [GNAS].
  PRKACA/PRKACB/PRKACG inhibits KCNK2.
  PRKACA/PRKACB/PRKACG activates NR5A1, NR4A1, SP1, PBX1 and ATF2 group.
  NR5A1 induces expression of CYP11B1/116276421 [CYP11B1], CYP17A1, STAR and NCEH1.
  ATF2 group induces expression of STAR, CYP11B1/116276421 [CYP11B1], CYP17A1 and NCEH1.
  PBX1 induces expression of CYP11B1/116276421 [CYP11B1], CYP17A1, STAR and NCEH1.
  SP1 induces expression of CYP11B1/116276421 [CYP11B1], CYP17A1, STAR and NCEH1.
  NR4A1 induces expression of CYP11B1/116276421 [CYP11B1], CYP17A1, STAR and NCEH1.
  Calcium cation inhibits KCNK2.
  WNT2 group (WNT2, WNT2B, WNT3, WNT4, WNT5A, WNT5B, WNT6, WNT7A, WNT7B, WNT8B, WNT8A, WNT9A, WNT9B, WNT10A, WNT10B, WNT11, WNT16, WNT1) activates FZD1 group (FZD1, FZD7, FZD2, FZD3, FZD4, FZD8, FZD5, FZD6, FZD10, FZD9).
  FZD1 group activates DVL1/DVL3/DVL2.
  DVL1/DVL3/DVL2 inhibits GSK3B.
  GSK3B inhibits the complex of APC + AXIN2 + CTNNB1 by phosphorylation.
  The complex of APC + AXIN2 + CTNNB1 activates TCF7 group (TCF7, TCF7L1, TCF7L2, LEF1).

Genes
  100999145: LOW QUALITY PROTEIN: 3 beta-hydroxysteroid dehydrogenase/Delta 5-->4-isomerase type 1-like [K00070; EC 1.1.1.145, 5.3.3.1]
  101018740: 3 beta-hydroxysteroid dehydrogenase/Delta 5-->4-isomerase type 1 [K00070; EC 1.1.1.145, 5.3.3.1]
  HSD3B2 (101019096): 3 beta-hydroxysteroid dehydrogenase/Delta 5-->4-isomerase type 2 [K00070; EC 1.1.1.145, 5.3.3.1]
  WNT2 (100126674): protein Wnt-2 precursor [K00182]
  WNT2B (101008897): protein Wnt-2b [K00182]
  WNT3 (101001727): proto-oncogene Wnt-3 isoform X2 [K00312]
  WNT4 (101005424): protein Wnt-4 [K00408]
  WNT5A (100997755): protein Wnt-5a isoform X2 [K00444]
  WNT5B (101019776): protein Wnt-5b [K00444]
  WNT6 (100997506): protein Wnt-6 [K00445]
  CYP11B1 (101002490): LOW QUALITY PROTEIN: cytochrome P450 11B1, mitochondrial [K00497; EC 1.14.15.4]
  116276421: LOW QUALITY PROTEIN: cytochrome P450 11B1, mitochondrial-like [K00497; EC 1.14.15.4]
  CYP11A1 (101026207): cholesterol side-chain cleavage enzyme, mitochondrial [K00498; EC 1.14.15.6]
  CYP17A1 (101026704): steroid 17-alpha-hydroxylase/17,20 lyase [K00512; EC 1.14.14.19, 1.14.14.32]
  101025297: steroid 21-hydroxylase [K00513; EC 1.14.14.16]
  WNT7A (101002180): protein Wnt-7a isoform X1 [K00572]
  WNT7B (101009898): protein Wnt-7b [K00572]
  WNT8B (101002037): protein Wnt-8b [K00714]
  WNT8A (101014279): protein Wnt-8a [K00714]
  WNT9A (100999626): protein Wnt-9a isoform X2 [K01064]
  WNT9B (101007522): protein Wnt-9b [K01064]
  WNT10A (100997855): protein Wnt-10a [K01357]
  WNT10B (101013252): protein Wnt-10b [K01357]
  WNT11 (101005798): protein Wnt-11 [K01384]
  WNT16 (101022538): protein Wnt-16 isoform X1 [K01558]
  FH (101002993): fumarate hydratase, mitochondrial [K01679; EC 4.2.1.2]
  APC (101015820): adenomatous polyposis coli protein isoform X7 [K02085]
  CDK4 (101011004): cyclin-dependent kinase 4 [K02089; EC 2.7.11.22]
  CDK6 (101013902): cyclin-dependent kinase 6 isoform X1 [K02091; EC 2.7.11.22]
  CTNNB1 (101014712): catenin beta-1 isoform X1 [K02105]
  CDK2 (101025892): cyclin-dependent kinase 2 isoform X2 [K02206; EC 2.7.11.22]
  FZD2 (101011059): frizzled-2 [K02235]
  FZD3 (101000744): frizzled-3 isoform X1 [K02329]
  DVL1 (101007009): LOW QUALITY PROTEIN: segment polarity protein dishevelled homolog DVL-1 [K02353]
  DVL3 (101007736): segment polarity protein dishevelled homolog DVL-3 isoform X6 [K02353]
  DVL2 (101019485): LOW QUALITY PROTEIN: segment polarity protein dishevelled homolog DVL-2 [K02353]
  FZD4 (101013533): frizzled-4 isoform X1 [K02354]
  FZD8 (101012990): LOW QUALITY PROTEIN: frizzled-8 [K02375]
  FZD5 (101013139): frizzled-5 [K02375]
  FZD6 (100999712): frizzled-6 [K02376]
  FZD1 (100137461): frizzled-1 [K02432]
  FZD7 (101015632): frizzled-7 [K02432]
  TCF7 (101024089): LOW QUALITY PROTEIN: transcription factor 7 [K02620]
  FZD10 (101004836): frizzled-10 [K02842]
  FZD9 (101010325): frizzled-9 [K02842]
  GSK3B (100998800): glycogen synthase kinase-3 beta isoform X1 [K03083; EC 2.7.11.26]
  WNT1 (101013629): proto-oncogene Wnt-1 [K03209]
  AGTR1 (101003219): type-1 angiotensin II receptor [K04166]
  MC2R (101004428): melanocortin 2 receptor [K04200]
  PRKACA (101020553): cAMP-dependent protein kinase catalytic subunit alpha isoform X2 [K04345; EC 2.7.11.11]
  PRKACB (101026251): cAMP-dependent protein kinase catalytic subunit beta isoform X15 [K04345; EC 2.7.11.11]
  PRKACG (101026282): cAMP-dependent protein kinase catalytic subunit gamma [K04345; EC 2.7.11.11]
  RAP1A (101002054): ras-related protein Rap-1A isoform X1 [K04353]
  EGFR (101003588): epidermal growth factor receptor isoform X1 [K04361; EC 2.7.10.1]
  BRAF (101022780): serine/threonine-protein kinase B-raf isoform X1 [K04365; EC 2.7.11.1]
  MAP2K1 (101008394): dual specificity mitogen-activated protein kinase kinase 1 isoform X1 [K04368; EC 2.7.12.2]
  MAP2K2 (101004074): dual specificity mitogen-activated protein kinase kinase 2 isoform X1 [K04369; EC 2.7.12.2]
  MAPK3 (101006756): mitogen-activated protein kinase 3 isoform X1 [K04371; EC 2.7.11.24]
  MAPK1 (101012041): mitogen-activated protein kinase 1 [K04371; EC 2.7.11.24]
  ATF4 (101013627): cyclic AMP-dependent transcription factor ATF-4 [K04374]
  AXIN2 (101012942): axin-2 isoform X1 [K04385]
  ATF2 (101011350): cyclic AMP-dependent transcription factor ATF-2 isoform X1 [K04450]
  NR4A1 (101021171): nuclear receptor subfamily 4 group A member 1 isoform X2 [K04465]
  TCF7L1 (101017547): transcription factor 7-like 1 [K04490]
  TCF7L2 (101026705): transcription factor 7-like 2 isoform X20 [K04491]
  LEF1 (101017352): lymphoid enhancer-binding factor 1 isoform X2 [K04492]
  CCND1 (101019923): G1/S-specific cyclin-D1 [K04503]
  CAMK2B (101008925): calcium/calmodulin-dependent protein kinase type II subunit beta isoform X10 [K04515; EC 2.7.11.17]
  CAMK2D (101009984): calcium/calmodulin-dependent protein kinase type II subunit delta isoform X37 [K04515; EC 2.7.11.17]
  CAMK2A (101011087): calcium/calmodulin-dependent protein kinase type II subunit alpha isoform X1 [K04515; EC 2.7.11.17]
  CAMK2G (101019885): calcium/calmodulin-dependent protein kinase type II subunit gamma isoform X18 [K04515; EC 2.7.11.17]
  116269450: calcium/calmodulin-dependent protein kinase type II subunit gamma-like isoform X1 [K04515; EC 2.7.11.17]
  116269451: calcium/calmodulin-dependent protein kinase type II subunit gamma-like isoform X1 [K04515; EC 2.7.11.17]
  CRHR1 (101003248): corticotropin releasing hormone receptor 1 [K04578]
  CRHR2 (100997773): corticotropin releasing hormone receptor 2 [K04579]
  GNAI3 (101011013): guanine nucleotide-binding protein G(i) subunit alpha [K04630]
  GNAI2 (101011251): guanine nucleotide-binding protein G(i) subunit alpha-2 isoform X1 [K04630]
  GNAI1 (101020528): guanine nucleotide-binding protein G(i) subunit alpha-1 isoform X1 [K04630]
  101006785: guanine nucleotide-binding protein G(s) subunit alpha [K04632]
  103887915: guanine nucleotide-binding protein G(s) subunit alpha [K04632]
  GNAQ (101024177): guanine nucleotide-binding protein G(q) subunit alpha isoform X2 [K04634]
  GNA11 (101019734): guanine nucleotide-binding protein subunit alpha-11 isoform X1 [K04635]
  SP1 (116268873): transcription factor Sp1 isoform X1 [K04684]
  CDKN2B (101014127): cyclin-dependent kinase 4 inhibitor B [K04685]
  CACNA1C (101026237): voltage-dependent L-type calcium channel subunit alpha-1C isoform X7 [K04850]
  CACNA1D (101002070): voltage-dependent L-type calcium channel subunit alpha-1D isoform X6 [K04851]
  CACNA1F (101019865): voltage-dependent L-type calcium channel subunit alpha-1F [K04853]
  CACNA1G (101014610): voltage-dependent calcium channel T type alpha-1G [K04854]
  CACNA1I (101017404): voltage-dependent calcium channel T type alpha-1I [K04856]
  CACNA1S (101025213): voltage-dependent L-type calcium channel subunit alpha-1S isoform X1 [K04857]
  KCNA4 (101003111): potassium voltage-gated channel Shaker-related subfamily A member 4 [K04877]
  KCNK2 (103877952): potassium channel subfamily K member 2 isoform X1 [K04913]
  KCNK3 (101021074): potassium channel subfamily K member 3 [K04914]
  ITPR1 (101017317): inositol 1,4,5-trisphosphate receptor type 1 isoform X1 [K04958]
  ITPR2 (101023200): inositol 1,4,5-trisphosphate receptor type 2 isoform X1 [K04959]
  ITPR3 (101001272): inositol 1,4,5-trisphosphate receptor type 3 isoform X1 [K04960]
  POMC (101008794): pro-opiomelanocortin [K05228]
  CRH (101026336): corticotropin-releasing hormone [K05256]
  PLCB1 (100998763): 1-phosphatidylinositol 4,5-bisphosphate phosphodiesterase beta-1 isoform X1 [K05858; EC 3.1.4.11]
  PLCB4 (100999120): 1-phosphatidylinositol 4,5-bisphosphate phosphodiesterase beta-4 isoform X5 [K05858; EC 3.1.4.11]
  PLCB2 (101010000): 1-phosphatidylinositol 4,5-bisphosphate phosphodiesterase beta-2 isoform X4 [K05858; EC 3.1.4.11]
  PLCB3 (101012903): 1-phosphatidylinositol 4,5-bisphosphate phosphodiesterase beta-3 [K05858; EC 3.1.4.11]
  RB1 (101017005): retinoblastoma-associated protein [K06618]
  E2F3 (101025116): transcription factor E2F3 isoform X3 [K06620]
  101015078: cyclin-dependent kinase inhibitor 2A [K06621]
  101017208: cyclin-dependent kinase inhibitor 2A [K06621]
  CDKN2C (100998894): cyclin-dependent kinase 4 inhibitor C [K06622]
  CDKN1B (101001461): cyclin-dependent kinase inhibitor 1B [K06624]
  CDKN1A (100999911): cyclin-dependent kinase inhibitor 1 [K06625]
  CCNE1 (101000606): G1/S-specific cyclin-E1 isoform X1 [K06626]
  CCNE2 (101025307): G1/S-specific cyclin-E2 isoform X3 [K06626]
  RAP1B (101013495): ras-related protein Rap-1b isoform X1 [K07836]
  RASD1 (101010808): RAS, dexamethasone-induced Ras-related protein 1 [K07843]
  ADCY1 (100998237): adenylate cyclase type 1 [K08041; EC 4.6.1.1]
  ADCY2 (101006754): adenylate cyclase type 2 isoform X1 [K08042; EC 4.6.1.1]
  ADCY3 (101006469): adenylate cyclase type 3 isoform X1 [K08043; EC 4.6.1.1]
  ADCY4 (101021139): adenylate cyclase type 4 isoform X1 [K08044; EC 4.6.1.1]
  ADCY5 (101014828): adenylate cyclase type 5 [K08045; EC 4.6.1.1]
  ADCY6 (101008785): adenylate cyclase type 6 isoform X3 [K08046; EC 4.6.1.1]
  ADCY7 (101000833): adenylate cyclase type 7 isoform X1 [K08047; EC 4.6.1.1]
  ADCY8 (101007115): adenylate cyclase type 8 isoform X3 [K08048; EC 4.6.1.1]
  ADCY9 (101004325): adenylate cyclase type 9 isoform X2 [K08049; EC 4.6.1.1]
  NR5A1 (110740403): steroidogenic factor 1 [K08560]
  CREB5 (101007514): cyclic AMP-responsive element-binding protein 5 isoform X4 [K09047]
  CREB3L2 (101004296): cyclic AMP-responsive element-binding protein 3-like protein 2 isoform X1 [K09048]
  CREB3L3 (101004434): cyclic AMP-responsive element-binding protein 3-like protein 3 isoform X1 [K09048]
  CREB3L1 (101008452): cyclic AMP-responsive element-binding protein 3-like protein 1 [K09048]
  CREB3L4 (101017891): cyclic AMP-responsive element-binding protein 3-like protein 4 isoform X1 [K09048]
  CREB3 (101020406): cyclic AMP-responsive element-binding protein 3 [K09048]
  AHR (101026285): aryl hydrocarbon receptor [K09093]
  ARNT (101022512): aryl hydrocarbon receptor nuclear translocator isoform X3 [K09097]
  KMT2A (101019707): histone-lysine N-methyltransferase 2A isoform X8 [K09186; EC 2.1.1.354]
  KMT2D (101013975): histone-lysine N-methyltransferase 2D [K09187; EC 2.1.1.354]
  PBX1 (101012778): pre-B-cell leukemia transcription factor 1 isoform X1 [K09355]
  E2F2 (101015623): transcription factor E2F2 isoform X1 [K09389]
  AGT (101013870): angiotensinogen isoform X2 [K09821]
  LDLR (101016912): low-density lipoprotein receptor [K12473]
  PDE11A (101024488): dual 3',5'-cyclic-AMP and -GMP phosphodiesterase 11A isoform X1 [K13298; EC 3.1.4.17, 3.1.4.35]
  SCARB1 (101019088): scavenger receptor class B member 1 isoform X2 [K13885]
  NCEH1 (101015204): neutral cholesterol ester hydrolase 1 isoform X1 [K14349; EC 3.1.1.-]
  RBBP5 (101011243): retinoblastoma-binding protein 5 isoform X1 [K14961]
  WDR5B (101008687): WD repeat-containing protein 5B [K14963]
  WDR5 (101013162): WD repeat-containing protein 5 [K14963]
  ASH2L (100999228): set1/Ash2 histone methyltransferase complex subunit ASH2 isoform X2 [K14964]
  MEN1 (100137471): menin [K14970]
  ORAI1 (101023431): calcium release-activated calcium channel protein 1 [K16056]
  STAR (100999832): steroidogenic acute regulatory protein, mitochondrial [K16931]
  E2F1 (101000533): transcription factor E2F1 [K17454]
  AIPL1 (101005810): AH receptor-interacting protein [K17767]
  AIP (101009817): AH receptor-interacting protein [K17767]
  PDE8A (101004557): high affinity cAMP-specific and IBMX-insensitive 3',5'-cyclic phosphodiesterase 8A isoform X5 [K18437; EC 3.1.4.53]
  PDE8B (101015242): high affinity cAMP-specific and IBMX-insensitive 3',5'-cyclic phosphodiesterase 8B isoform X1 [K18437; EC 3.1.4.53]
  MRAP (101007048): melanocortin-2 receptor accessory protein [K22398]
  ARMC5 (101000832): armadillo repeat-containing protein 5 [K22499]
